Organism: Rattus norvegicus (translated from human by orthology)
Evidence: text mining, prediction, high-throughput screens or automatic expansion of pathway diagrams; not curated as such by hand

Text-mined or predicted regulation:
A0A0G2JTJ9 induces transcription of [this gene product] [ExTRI; PMID 15689352]
Mbd1 represses transcription of [this gene product] [GEREDB; PMID 10454587]
Transcription factors without a cited paper, each regulates transcription of [this gene product]: A0A8I5ZMQ8, A6IHU9, Egr1, Foxa1, Gata2, Hnf4a, Runx1, Tal1, Tp53 [PAZAR, DoRothEA confidence D]; A6ILF7, B0BMU5 [HOCOMOCO, ReMap, DoRothEA confidence C]; A6KC47 [JASPAR, PAZAR, DoRothEA confidence C]

Target: Snrpn
Identifier: P63164
Protein name: Small nuclear ribonucleoprotein-associated protein N